Organism: Alkalihalobacillus sp. LMS39, genome GCF_022812285.1 (Bacilli); 17 of 20 orthologous groups of one pathway present.

- PurF, Glutamine phosphoribosylpyrophosphate amidotransferase (COG0034; EC 2.4.2.14): MM271_RS02085 (WP_243530908.1, 470 aa)
  5-phospho-beta-D-ribosylamine + L-glutamate + diphosphate = 5-phospho-alpha-D-ribose 1-diphosphate + L-glutamine + H2O
- PurD, Phosphoribosylamine-glycine ligase (COG0151; EC 6.3.4.13): MM271_RS02105 (WP_243530917.1, 427 aa)
  5-phospho-beta-D-ribosylamine + glycine + ATP = N(1)-(5-phospho-beta-D-ribosyl)glycinamide + ADP + phosphate + H(+)
- PurN, Folate-dependent phosphoribosylglycinamide formyltransferase (COG0299; EC 2.1.2.2): MM271_RS02095 (WP_243530914.1, 198 aa)
  N(1)-(5-phospho-beta-D-ribosyl)glycinamide + (6R)-10-formyltetrahydrofolate = N(2)-formyl-N(1)-(5-phospho-beta-D-ribosyl)glycinamide + (6S)-5,6,7,8-tetrahydrofolate + H(+)
- PurU, Formyltetrahydrofolate hydrolase (COG0788; EC 3.5.1.10): MM271_RS20295 (WP_243529316.1, 288 aa)
  (6R)-10-formyltetrahydrofolate + H2O = (6S)-5,6,7,8-tetrahydrofolate + formate + H(+)
- PurL1, Phosphoribosylformylglycinamidine (FGAM) synthase, synthetase domain (COG0046; EC 6.3.5.3): MM271_RS02080 (WP_243530906.1, 742 aa)
  N(2)-formyl-N(1)-(5-phospho-beta-D-ribosyl)glycinamide + L-glutamine + ATP + H2O = 2-formamido-N(1)-(5-O-phospho-beta-D-ribosyl)acetamidine + L-glutamate + ADP + phosphate + H(+)
- PurL2, Phosphoribosylformylglycinamidine (FGAM) synthase, glutamine amidotransferase domain (COG0047; EC 6.3.5.3): MM271_RS02075 (WP_026673833.1, 227 aa)
  N(2)-formyl-N(1)-(5-phospho-beta-D-ribosyl)glycinamide + L-glutamine + ATP + H2O = 2-formamido-N(1)-(5-O-phospho-beta-D-ribosyl)acetamidine + L-glutamate + ADP + phosphate + H(+)
- PurS, Phosphoribosylformylglycinamidine (FGAM) synthase, PurS subunit (COG1828; EC 6.3.5.3): MM271_RS02070 (WP_026673832.1, 84 aa)
  N(2)-formyl-N(1)-(5-phospho-beta-D-ribosyl)glycinamide + L-glutamine + ATP + H2O = 2-formamido-N(1)-(5-O-phospho-beta-D-ribosyl)acetamidine + L-glutamate + ADP + phosphate + H(+)
- PurM, Phosphoribosylaminoimidazole (AIR) synthetase (COG0150; EC 6.3.3.1): MM271_RS02090 (WP_243530912.1, 344 aa)
  2-formamido-N(1)-(5-O-phospho-beta-D-ribosyl)acetamidine + ATP = 5-amino-1-(5-phospho-beta-D-ribosyl)imidazole + ADP + phosphate + H(+)
- PurK, Phosphoribosylaminoimidazole carboxylase (NCAIR synthetase) (COG0026; EC 6.3.4.18): MM271_RS02055 (WP_243530903.1, 375 aa)
  5-amino-1-(5-phospho-beta-D-ribosyl)imidazole + hydrogencarbonate + ATP = 5-carboxyamino-1-(5-phospho-D-ribosyl)imidazole + ADP + phosphate + 2 H(+)
- PurE, Phosphoribosylcarboxyaminoimidazole (NCAIR) mutase (COG0041; EC 5.4.99.18): MM271_RS02050 (WP_026673828.1, 161 aa)
  5-carboxyamino-1-(5-phospho-D-ribosyl)imidazole + H(+) = 5-amino-1-(5-phospho-D-ribosyl)imidazole-4-carboxylate
- PurC, Phosphoribosylaminoimidazole-succinocarboxamide (SAICAR) synthase (COG0152; EC 6.3.2.6): MM271_RS02065 (WP_026673831.1, 238 aa)
  5-amino-1-(5-phospho-D-ribosyl)imidazole-4-carboxylate + L-aspartate + ATP = (2S)-2-[5-amino-1-(5-phospho-beta-D-ribosyl)imidazole-4-carboxamido]succinate + ADP + phosphate + 2 H(+)
- PurB, Adenylosuccinate lyase (COG0015; EC 4.3.2.2): MM271_RS02060 (WP_026673830.1, 431 aa)
  (1) N(6)-(1,2-dicarboxyethyl)-AMP = fumarate + AMP. (2) (2S)-2-[5-amino-1-(5-phospho-beta-D-ribosyl)imidazole-4-carboxamido]succinate = 5-amino-1-(5-phospho-beta-D-ribosyl)imidazole-4-carboxamide + fumarate
- PurH, Phosphoribosylaminoimidazolecarboxamide formyltransferase (AICAR transformylase) (COG0138; EC 2.1.2.3): MM271_RS02100 (WP_243534274.1, 512 aa)
  (6R)-10-formyltetrahydrofolate + 5-amino-1-(5-phospho-beta-D-ribosyl)imidazole-4-carboxamide = 5-formamido-1-(5-phospho-D-ribosyl)imidazole-4-carboxamide + (6S)-5,6,7,8-tetrahydrofolate
- PurA, Adenylosuccinate synthase (COG0104; EC 6.3.4.4): MM271_RS23625 (WP_243530281.1, 428 aa)
  IMP + L-aspartate + GTP = N(6)-(1,2-dicarboxyethyl)-AMP + GDP + phosphate + 2 H(+)
- GuaB, IMP dehydrogenase/GMP reductase (COG0516; EC 1.1.1.205): MM271_RS00065 (WP_243530366.1, 487 aa)
  IMP + NAD(+) + H2O = XMP + NADH + H(+)
- GuaA1, GMP synthase, glutamine amidotransferase domain (COG0518; EC 6.3.5.2): MM271_RS01980 (WP_243530885.1, 512 aa)
  XMP + L-glutamine + ATP + H2O = GMP + L-glutamate + AMP + diphosphate + 2 H(+)
- GuaA2, GMP synthase, PP-ATPase domain/subunit (COG0519; EC 6.3.5.2): MM271_RS01980 (WP_243530885.1, 512 aa)
  XMP + L-glutamine + ATP + H2O = GMP + L-glutamate + AMP + diphosphate + 2 H(+)
Not found in this genome: PurT (COG0027), PurP (COG1759), PurO (COG3363)

Pathway or system: Purine biosynthesis.
